Organism: Roseicyclus mahoneyensis. Proteins placed by automatic annotation (unreviewed entries).

Sub-pathway: L-cysteine from L-serine
Step 1 of 2: serine O-acetyltransferase (EC 2.3.1.30). Genes: C7455_101196 (A0A316GLX1)
  L-serine + acetyl-CoA = O-acetyl-L-serine + CoA [RHEA:24560]

Pathway: L-cysteine biosynthesis (amino-acid biosynthesis) in Roseicyclus mahoneyensis.
